Tetrahydrofolate biosynthesis in Rufibacter radiotolerans

Class: Cofactor biosynthesis. Proteins placed by automatic annotation (unreviewed entries).

Sub-pathway: 2-amino-4-hydroxy-6-hydroxymethyl-7,8-dihydropteridine diphosphate from 7,8-dihydroneopterin triphosphate
Step 3 of 4: dihydroneopterin aldolase (EC 4.1.2.25). Genes: TH63_13185 (A0A0H4VQY4)
  7,8-dihydroneopterin = 6-hydroxymethyl-7,8-dihydropterin + glycolaldehyde [RHEA:10540]

Sub-pathway: 5,6,7,8-tetrahydrofolate from 7,8-dihydrofolate
Step 1 of 1: dihydrofolate reductase (EC 1.5.1.3). Genes: TH63_03505 (A0A0H4VHT2)
  (6S)-5,6,7,8-tetrahydrofolate + NADP(+) = 7,8-dihydrofolate + NADPH + H(+) [RHEA:15009]

Not placed at a step:
Other members. Genes: TH63_10440 (A0A0H4VQE2)
